# Vitamin B6 metabolism - Pseudescherichia vulneris
KEGG pathway pvj00750
Organism: Pseudescherichia vulneris (Prokaryotes > Bacteria > Enterobacteria > Pseudescherichia)
The steps and any description are KEGG's general ones. This genome's genes are matched to them by orthology.
Only part of this genome's gene assignments is listed here.
Class: Metabolism > Metabolism of cofactors and vitamins

Pyridoxal phosphate biosynthesis, erythrose-4P => pyridoxal-P (module M00124, complete in this genome)
1. D-Erythrose 4-phosphate <=> 4-Phospho-D-erythronate. D-Erythrose 4-phosphate + NAD+ + H2O <=> 4-Phospho-D-erythronate + NADH + H+ (R01825, EC 1.2.1.72). Catalysed by D-erythrose 4-phosphate dehydrogenase: epd (LMA04_15750).
2. 4-Phospho-D-erythronate <=> 2-Oxo-3-hydroxy-4-phosphobutanoate. 4-Phospho-D-erythronate + NAD+ <=> 2-Oxo-3-hydroxy-4-phosphobutanoate + NADH + H+ (R04210, EC 1.1.1.290). Catalysed by erythronate-4-phosphate dehydrogenase: pdxB (LMA04_18835).
3. 2-Oxo-3-hydroxy-4-phosphobutanoate <=> O-Phospho-4-hydroxy-L-threonine. O-Phospho-4-hydroxy-L-threonine + 2-Oxoglutarate <=> 2-Oxo-3-hydroxy-4-phosphobutanoate + L-Glutamate (R05085, EC 2.6.1.52). Catalysed by phosphoserine aminotransferase: serC (LMA04_05100).
4. O-Phospho-4-hydroxy-L-threonine => 2-Amino-3-oxo-4-phosphonooxybutyrate. O-Phospho-4-hydroxy-L-threonine + NAD+ <=> 2-Amino-3-oxo-4-phosphonooxybutyrate + NADH + H+ (R05681, EC 1.1.1.262). Catalysed by 4-hydroxythreonine-4-phosphate dehydrogenase: pdxA (LMA04_15580).
5. 2-Amino-3-oxo-4-phosphonooxybutyrate => 3-Amino-2-oxopropyl phosphate. 2-Amino-3-oxo-4-phosphonooxybutyrate <=> 3-Amino-2-oxopropyl phosphate + CO2 (R07406, EC 1.1.1.262). Catalysed by 4-hydroxythreonine-4-phosphate dehydrogenase: pdxA.
6. 3-Amino-2-oxopropyl phosphate => Pyridoxine phosphate. 3-Amino-2-oxopropyl phosphate + 1-Deoxy-D-xylulose 5-phosphate <=> Pyridoxine phosphate + Orthophosphate + 2 H2O (R05838, EC 2.6.99.2). Catalysed by pyridoxine 5-phosphate synthase: pdxJ (LMA04_17410).
7. Pyridoxine phosphate => Pyridoxal phosphate. Pyridoxine phosphate + Oxygen <=> Hydrogen peroxide + Pyridoxal phosphate (R00278, EC 1.4.3.5). Catalysed by pyridoxamine 5'-phosphate oxidase: pdxH (LMA04_03170).

Further reactions
- O-Phospho-4-hydroxy-L-threonine => 4-Hydroxy-L-threonine. O-Phospho-4-hydroxy-L-threonine + H2O <=> 4-Hydroxy-L-threonine + Orthophosphate (R05086, EC 4.2.3.1). Catalysed by threonine synthase: thrC (LMA04_13850).
- Pyridoxine <=> Pyridoxal. Pyridoxine + NADP+ <=> Pyridoxal + NADPH + H+ (R01708, EC 1.1.1.65). Catalysed by pyridoxine 4-dehydrogenase: LMA04_04830.
- Pyridoxal => Pyridoxal phosphate. ATP + Pyridoxal <=> ADP + Pyridoxal phosphate (R00174, EC 2.7.1.35). Catalysed by pyridoxine kinase: pdxY (LMA04_03160), pdxK (LMA04_18230).
- Pyridoxal phosphate => Pyridoxal. Pyridoxal phosphate + H2O <=> Pyridoxal + Orthophosphate (R00173, EC 3.1.3.74). Catalysed by pyridoxal phosphatase: LMA04_05860; sugar-phosphatase / pyridoxal phosphatase: yigL (LMA04_13335).
- Pyridoxine <=> Pyridoxal. Pyridoxine + Oxygen <=> Pyridoxal + Hydrogen peroxide (R01711, EC 1.4.3.5). Catalysed by pyridoxamine 5'-phosphate oxidase: pdxH.
- Pyridoxine => Pyridoxine phosphate. ATP + Pyridoxine <=> ADP + Pyridoxine phosphate (R01909, EC 2.7.1.35). Catalysed by pyridoxine kinase: pdxY, pdxK.
- Pyridoxine phosphate => Pyridoxine. Pyridoxine + Orthophosphate <=> Pyridoxine phosphate + H2O (R01911, EC 3.1.3.74). Catalysed by sugar-phosphatase / pyridoxal phosphatase: yigL.
- Pyridoxamine phosphate => Pyridoxal phosphate. Pyridoxamine phosphate + H2O + Oxygen <=> Pyridoxal phosphate + Ammonia + Hydrogen peroxide (R00277, EC 1.4.3.5). Catalysed by pyridoxamine 5'-phosphate oxidase: pdxH.
- Pyridoxamine <=> Pyridoxal. Pyridoxamine + H2O + Oxygen <=> Pyridoxal + Ammonia + Hydrogen peroxide (R01710, EC 1.4.3.5). Catalysed by pyridoxamine 5'-phosphate oxidase: pdxH.
- Pyridoxamine => Pyridoxamine phosphate. ATP + Pyridoxamine <=> ADP + Pyridoxamine phosphate (R02493, EC 2.7.1.35). Catalysed by pyridoxine kinase: pdxY, pdxK.

Modules complete in this genome
- Pyridoxal phosphate biosynthesis, erythrose-4P => pyridoxal-P (M00124)
